A KEGG organism pathway
Organism: Spiroplasma chrysopicola (Prokaryotes > Bacteria > Mycoplasmatota > Spiroplasma)
Derived from the reference map by orthology, which does not show that the pathway is active here.

## Reactions
  D-Tagatose 6-phosphate <=> D-Tagatose 1,6-bisphosphate. D-Tagatose 6-phosphate + ATP <=> D-Tagatose 1,6-bisphosphate + ADP (R03236, EC 2.7.1.11). Catalysed by 6-phosphofructokinase 1: pfkA (SCHRY_v1c06370).
  D-Tagatose 6-phosphate <=> D-Tagatose 1,6-bisphosphate. CTP + D-Tagatose 6-phosphate <=> CDP + D-Tagatose 1,6-bisphosphate (R03237, EC 2.7.1.11). Catalysed by 6-phosphofructokinase 1: pfkA.
  D-Tagatose 6-phosphate <=> D-Tagatose 1,6-bisphosphate. UTP + D-Tagatose 6-phosphate <=> UDP + D-Tagatose 1,6-bisphosphate (R03238, EC 2.7.1.11). Catalysed by 6-phosphofructokinase 1: pfkA.
  D-Tagatose 6-phosphate <=> D-Tagatose 1,6-bisphosphate. ITP + D-Tagatose 6-phosphate <=> IDP + D-Tagatose 1,6-bisphosphate (R03239, EC 2.7.1.11). Catalysed by 6-phosphofructokinase 1: pfkA.
  alpha-D-Glucose <=> alpha-D-Glucose 6-phosphate. ATP + alpha-D-Glucose <=> ADP + alpha-D-Glucose 6-phosphate (R01786, EC 2.7.1.2). Catalysed by glucokinase: glk (SCHRY_v1c00800).
  D-Glucose 1-phosphate <=> alpha-D-Glucose 6-phosphate (R00959, EC 5.4.2.2). Catalysed by phosphoglucomutase: manB (SCHRY_v1c02700).
  D-Galactosamine 6-phosphate => D-Tagatose 6-phosphate. D-Galactosamine 6-phosphate + H2O <=> D-Tagatose 6-phosphate + Ammonia (R08365, EC 3.5.99.-). Catalysed by D-galactosamine 6-phosphate deaminase/isomerase: agaS (SCHRY_v1c06310).

The pathway described above: Galactose metabolism - Spiroplasma chrysopicola
KEGG pathway scr00052
Class: Metabolism > Carbohydrate metabolism
